MapMan bin: Protein homeostasis > ubiquitin-proteasome system > ubiquitin-fold protein conjugation > ubiquitin conjugation (ubiquitylation) > ubiquitin-ligase E3 activities > HECT-type E3 ligase activities > monomeric E3 ubiquitin ligase (HECT)
Species: Prasinoderma coloniale
Database: MapMan bin assignment (PLAZA 5.0)
Identifier: 19.2.2.1.4.1.1
Parent bin: Protein homeostasis > ubiquitin-proteasome system > ubiquitin-fold protein conjugation > ubiquitin conjugation (ubiquitylation) > ubiquitin-ligase E3 activities > HECT-type E3 ligase activities

Genes assigned to this bin (4):
- PRCOL_00006444
- PRCOL_00003905
- PRCOL_00002563
- PRCOL_00004930
